Organism: Bradyrhizobium huanghuaihaiense. Proteins placed by automatic annotation (unreviewed entries).

Sub-pathway: succinate from succinyl-CoA (ligase route)
Step 1 of 1: succinate--CoA ligase (ADP-forming) (EC 6.2.1.5); succinate--CoA ligase (GDP-forming) (EC 6.2.1.4). Genes: sucD (IQ16_00650, A0A562S7C1)
  succinate + ATP + CoA = succinyl-CoA + ADP + phosphate [RHEA:17661]
  GTP + succinate + CoA = succinyl-CoA + GDP + phosphate [RHEA:22120]
Step 1 of 1: succinate--CoA ligase (ADP-forming) (EC 6.2.1.5); succinate--CoA ligase (GDP-forming) (EC 6.2.1.4); malate--CoA ligase (EC 6.2.1.9). Genes: sucC (IQ16_00648, A0A562S5E0)
  succinate + ATP + CoA = succinyl-CoA + ADP + phosphate [RHEA:17661]
  GTP + succinate + CoA = succinyl-CoA + GDP + phosphate [RHEA:22120]
  (S)-malate + ATP + CoA = (S)-malyl-CoA + ADP + phosphate [RHEA:26193]

Sub-pathway: fumarate from succinate (eukaryal route)
Step 1 of 1: succinate dehydrogenase (EC 1.3.5.1). Genes: IQ16_00581 (A0A562S518), IQ16_00582 (A0A562S5B5)
  a quinone + succinate = fumarate + a quinol [RHEA:40523]

Sub-pathway: (S)-malate from fumarate
Step 1 of 1: fumarate hydratase (EC 4.2.1.2). Genes: fumC (IQ16_05383, A0A562R9T2), fumC (IQ16_02456, A0A562RUX8)
  (S)-malate = fumarate + H2O [RHEA:12460]

Sub-pathway: oxaloacetate from (S)-malate (quinone route)
Step 1 of 1: malate dehydrogenase (quinone) (EC 1.1.5.4). Genes: mqo (IQ16_02458, A0A562RUY7)
  (S)-malate + a quinone = a quinol + oxaloacetate [RHEA:46012]

Sub-pathway: isocitrate from oxaloacetate
Step 1 of 2: citrate synthase (unknown stereospecificity) (EC 2.3.3.16); citrate (Si)-synthase (EC 2.3.3.1). Genes: IQ16_03791 (A0A562RNH5), IQ16_03404 (A0A562RRI2)
  oxaloacetate + acetyl-CoA + H2O = citrate + CoA + H(+) [RHEA:16845]
Step 2 of 2: aconitate hydratase (EC 4.2.1.3). Genes: IQ16_06380 (A0A562R2P2)
  citrate = D-threo-isocitrate [RHEA:10336]
Step 2 of 2: aconitate hydratase (EC 4.2.1.3); 2-methylisocitrate dehydratase (EC 4.2.1.99). Genes: IQ16_00637 (A0A562S548)
  citrate = D-threo-isocitrate [RHEA:10336]
  (2S,3R)-3-hydroxybutane-1,2,3-tricarboxylate = 2-methyl-cis-aconitate + H2O [RHEA:17941]

Not placed at a step:
Other members. Genes: IQ16_03792 (A0A562RNL4), IQ16_00583 (A0A562S697)

Pathway: tricarboxylic acid cycle (carbohydrate metabolism) in Bradyrhizobium huanghuaihaiense.
